Glutathione metabolism in Spizaetus tyrannus

Class: Sulfur metabolism. Proteins placed by automatic annotation (unreviewed entries).

Member: glutathione gamma-glutamate hydrolase (EC 3.4.19.13); gamma-glutamyltransferase (EC 2.3.2.2). Genes: Ggt1 (SPITYR_R13599, A0A7L0BMA9)
  glutathione + H2O = L-cysteinylglycine + L-glutamate [RHEA:28807]
  an N-terminal (5-L-glutamyl)-[peptide] + an alpha-amino acid = 5-L-glutamyl amino acid + an N-terminal L-alpha-aminoacyl-[peptide] [RHEA:23904]
  an S-substituted glutathione + H2O = an S-substituted L-cysteinylglycine + L-glutamate [RHEA:59468]
Member: glutathione gamma-glutamate hydrolase (EC 3.4.19.13); gamma-glutamyltransferase (EC 2.3.2.2). Genes: Ggt5 (SPITYR_R12151, A0A7L0C406)
  an S-substituted glutathione + H2O = an S-substituted L-cysteinylglycine + L-glutamate [RHEA:59468]
  an N-terminal (5-L-glutamyl)-[peptide] + an alpha-amino acid = 5-L-glutamyl amino acid + an N-terminal L-alpha-aminoacyl-[peptide] [RHEA:23904]
  glutathione + H2O = L-cysteinylglycine + L-glutamate [RHEA:28807]
